EMBL GEMs Oceanisphaera profunda SM1222: Membrane Lipid Metabolism
Organism: Oceanisphaera profunda SM1222
57 reactions and 26 genes.
The model file names no subsystems; reactions are grouped by the subsystem or pathway that their identifiers have in BiGG, VMH, KEGG or MetaCyc, so a group may be only a fragment of its pathway.

reaction | equation | compartment | EC | gene rule | PMID
ACOAD1f: Acyl-CoA dehydrogenase (butanoyl-CoA) | Butanoyl-CoA + FAD <-> Crotonoyl-CoA + FADH2 | cytosol | 1.3.99.3 | WP_087034526.1 or WP_087037701.1 | -
ECOAH1: 3-hydroxyacyl-CoA dehydratase (3-hydroxybutanoyl-CoA) | (S)-3-Hydroxybutanoyl-CoA <-> Crotonoyl-CoA + H2O | cytosol | 4.2.1.55 | WP_087035833.1 or WP_087038561.1 | -
ACOAD2f: Acyl-CoA dehydrogenase (hexanoyl-CoA) | FAD + Hexanoyl-CoA (n-C6:0CoA) <-> FADH2 + Trans-Hex-2-enoyl-CoA | cytosol | 1.3.99.3 | WP_087034526.1 or WP_087037701.1 | -
ECOAH2: 3-hydroxyacyl-CoA dehydratase (3-hydroxyhexanoyl-CoA) | (S)-3-Hydroxyhexanoyl-CoA <-> H2O + Trans-Hex-2-enoyl-CoA | cytosol | 4.2.1.74 | WP_087035833.1 or WP_087038561.1 | -
ACOAD3f: Acyl-CoA dehydrogenase (octanoyl-CoA) | FAD + Octanoyl-CoA (n-C8:0CoA) <-> FADH2 + Trans-Oct-2-enoyl-CoA | cytosol | 1.3.99.3 | WP_087034526.1 or WP_087037701.1 | -
ECOAH3: 3-hydroxyacyl-CoA dehydratase (3-hydroxyoctanoyl-CoA) | (S)-3-Hydroxyoctanoyl-CoA <-> H2O + Trans-Oct-2-enoyl-CoA | cytosol | 4.2.1.74 | WP_087035833.1 or WP_087038561.1 | -
ACOAD5f: Acyl-CoA dehydrogenase (dodecanoyl-CoA) | Dodecanoyl-CoA (n-C12:0CoA) + FAD -> Trans-Dodec-2-enoyl-CoA + FADH2 | cytosol | 1.3.99.3 | WP_087034526.1 or WP_087037701.1 | -
ECOAH5: 3-hydroxyacyl-CoA dehydratase (3-hydroxydodecanoyl-CoA) | (S)-3-Hydroxydodecanoyl-CoA <-> Trans-Dodec-2-enoyl-CoA + H2O | cytosol | 4.2.1.74 | WP_087035833.1 or WP_087038561.1 | -
ACOAD6f: Acyl-CoA dehydrogenase (tetradecanoyl-CoA) | FAD + Tetradecanoyl-CoA (n-C14:0CoA) <-> FADH2 + Trans-Tetradec-2-enoyl-CoA | cytosol | 1.3.99.3 | WP_087034526.1 or WP_087037701.1 | -
CTECOAI6: 3-cis-2-trans-enoyl-CoA isomerase | Tetradecenoyl-CoA (n-C14:1CoA) <-> Trans-Tetradec-2-enoyl-CoA | cytosol | 5.3.3.8 | WP_087035112.1 or WP_087035833.1 | -
ECOAH6: 3-hydroxyacyl-CoA dehydratase (3-hydroxytetradecanoyl-CoA) | (S)-3-Hydroxytetradecanoyl-CoA <-> H2O + Trans-Tetradec-2-enoyl-CoA | cytosol | 4.2.1.74 | WP_087035833.1 or WP_087038561.1 | -
ACOAD8f: Acyl-CoA dehydrogenase (octadecanoyl-CoA) | FAD + Stearoyl-CoA (n-C18:0CoA) <-> FADH2 + Trans-Octadec-2-enoyl-CoA | cytosol | - | WP_087037701.1 | -
CTECOAI8: 3-cis-2-trans-enoyl-CoA isomerase | Octadecenoyl-CoA (n-C18:1CoA) <-> Trans-Octadec-2-enoyl-CoA | cytosol | 5.3.3.8 | WP_087035112.1 or WP_087035833.1 | -
ECOAH8: 3-hydroxyacyl-CoA dehydratase (3-hydroxyoctadecanoyl-CoA) | (S)-3-Hydroxyoctadecanoyl-CoA <-> H2O + Trans-Octadec-2-enoyl-CoA | cytosol | 4.2.1.134 | WP_087035833.1 or WP_087038561.1 | -
CTECOAI7: 3-cis-2-trans-enoyl-CoA isomerase | Hexadecenoyl-CoA (n-C16:1CoA) <-> Trans-Hexadec-2-enoyl-CoA | cytosol | 5.3.3.8 | WP_087035112.1 or WP_087035833.1 | -
ACOAD7f: Acyl-CoA dehydrogenase (hexadecanoyl-CoA) | FAD + Palmitoyl-CoA (n-C16:0CoA) <-> FADH2 + Trans-Hexadec-2-enoyl-CoA | cytosol | 1.3.99.3 | WP_087034526.1 or WP_087037701.1 | -
ECOAH7: 3-hydroxyacyl-CoA dehydratase (3-hydroxyhexadecanoyl-CoA) | (S)-3-Hydroxyhexadecanoyl-CoA <-> H2O + Trans-Hexadec-2-enoyl-CoA | cytosol | 4.2.1.74 | WP_087035833.1 or WP_087038561.1 | -
PASYN_EC: Phosphatidic acid synthase (Ecoli) | Glycerol 3-phosphate + 0.14 Cis-hexadec-9-enoyl-[acyl-carrier protein] (n-C16:1) + 0.04 Myristoyl-ACP (n-C14:0ACP) + Cis-octadec-11-enoyl-[acyl-carrier protein] (n-C18:1) + 0.72 Palmitoyl-ACP (n-C16:0ACP) + 0.1 Cis-tetradec-7-enoyl-[acyl-carrier protein] (n-C14:1) -> 2 Acyl carrier protein + 0.02 Phosphatidate (E.coli) | cytosol | - | - | -
ACOATA: Acetyl-CoA ACP transacylase | Acyl carrier protein + Acetyl-CoA <-> Acetyl-ACP + CoA | cytosol | 2.3.1.86 | WP_087034572.1 or WP_087034826.1 or WP_087038489.1 or (WP_086963052.1 and WP_087038489.1) | -
KAS14: Beta-ketoacyl-ACP synthase | Acetyl-ACP + H+ + Malonyl-[acyl-carrier protein] -> Acyl carrier protein + Acetoacetyl-ACP + CO2 | cytosol | 2.3.1.86 | WP_087034572.1 or WP_087034826.1 or WP_087038492.1 | -
MCOATA: Malonyl-CoA-ACP transacylase | Acyl carrier protein + Malonyl-CoA <-> CoA + Malonyl-[acyl-carrier protein] | cytosol | 2.3.1.86 | WP_087038490.1 or (WP_086963052.1 and WP_087038490.1) | -
KAS15: Beta-ketoacyl-ACP synthase (2) | Acetyl-CoA + H+ + Malonyl-[acyl-carrier protein] -> Acetoacetyl-ACP + CO2 + CoA | cytosol | 2.3.1.180 | WP_087034826.1 or WP_087038489.1 | -
KAS16: 3-hydroxy-myristoyl-ACP synthesis | Dodecanoyl-ACP (n-C12:0ACP) + 2 H+ + Malonyl-[acyl-carrier protein] + NADPH -> (R)-3-Hydroxytetradecanoyl-[acyl-carrier protein] + Acyl carrier protein + CO2 + NADP+ | cytosol | - | (WP_087034572.1 and WP_087038491.1) or (WP_087038491.1 and WP_087038492.1) | -
MACPD: Malonyl-ACP decarboxylase | H+ + Malonyl-[acyl-carrier protein] -> Acetyl-ACP + CO2 | cytosol | 4.1.1.87 | WP_087034572.1 or WP_087034826.1 | -
DASYN_EC: CDP-Diacylglycerol synthetase (Ecoli) | CTP + H+ + 0.02 Phosphatidate (E.coli) <-> Diphosphate + 0.02 CDPdiacylglycerol (E coli) | cytosol | - | WP_087038591.1 | -
PGSA_EC: Phosphatidylglycerol synthase (Ecoli) | Glycerol 3-phosphate + 0.02 CDPdiacylglycerol (E coli) <-> CMP + H+ + 0.02 Phosphatidylglycerophosphate (Ecoli) | cytosol | - | WP_087038281.1 | -
PGPP_EC: Phosphatidylglycerol phosphate phosphatase (Ecoli) | H2O + 0.02 Phosphatidylglycerophosphate (Ecoli) -> Phosphate + 0.02 Phosphatidylglycerol (Ecoli) | cytosol | 3.1.3.27 | WP_087037519.1 or WP_087038378.1 | -
PSSA_EC: Phosphatidylserine syntase (Ecoli) | L-Serine + 0.02 CDPdiacylglycerol (E coli) <-> CMP + H+ + 0.02 Phosphatidylserine (Ecoli) | cytosol | - | WP_087036160.1 | -
PSD_EC: Phosphatidylserine decarboxylase (Ecoli) | H+ + 0.02 Phosphatidylserine (Ecoli) -> CO2 + 0.02 Phosphatidylethanolamine (ecoli) | cytosol | 4.1.1.65 | WP_087037229.1 | -
ACACT1r: Acetyl-CoA C-acetyltransferase | 2 Acetyl-CoA <-> Acetoacetyl-CoA + CoA | cytosol | 2.3.1.9 | WP_087034505.1 or WP_087034610.1 or WP_087038656.1 | -
HACD1: 3-hydroxyacyl-CoA dehydrogenase (acetoacetyl-CoA) | Acetoacetyl-CoA + H+ + NADH <-> (S)-3-Hydroxybutanoyl-CoA + NAD+ | cytosol | 1.1.1.35 | WP_087035833.1 or WP_087038561.1 | -
HACD1i: 3-hydroxyacyl-CoA dehydrogenase (acetoacetyl-CoA) | (S)-3-Hydroxybutanoyl-CoA + NAD+ -> Acetoacetyl-CoA + H+ + NADH | cytosol | 1.1.1.35 | WP_087035112.1 or WP_087035833.1 or WP_087038561.1 | -
KAT1: 3-ketoacyl-CoA thiolase | Acetoacetyl-CoA + CoA -> 2 Acetyl-CoA | cytosol | 2.3.1.9 | WP_087034505.1 or WP_087038615.1 or WP_087038656.1 | -
ACACT2r: Acetyl-CoA C-acyltransferase (butanoyl-CoA) (r) | Acetyl-CoA + Butanoyl-CoA <-> 3-Oxohexanoyl-CoA + CoA | cytosol | 2.3.1.9 | WP_087034505.1 or WP_087034610.1 or WP_087038656.1 | -
HACD2: 3-hydroxyacyl-CoA dehydrogenase (3-oxohexanoyl-CoA) | 3-Oxohexanoyl-CoA + H+ + NADH <-> (S)-3-Hydroxyhexanoyl-CoA + NAD+ | cytosol | 1.1.1.35 | WP_087035833.1 or WP_087038561.1 | -
HACD2i: 3-hydroxyacyl-CoA dehydrogenase (3-oxohexanoyl-CoA) | (S)-3-Hydroxyhexanoyl-CoA + NAD+ -> 3-Oxohexanoyl-CoA + H+ + NADH | cytosol | 1.1.1.35 | WP_087035112.1 or WP_087035833.1 or WP_087038561.1 | -
ACACT3r: Acetyl-CoA C-acyltransferase (hexanoyl-CoA) (r) | Acetyl-CoA + Hexanoyl-CoA (n-C6:0CoA) <-> 3-Oxooctanoyl-CoA + CoA | cytosol | 2.3.1.9 | WP_087034505.1 or WP_087038656.1 | -
HACD3: 3-hydroxyacyl-CoA dehydrogenase (3-oxooctanoyl-CoA) | 3-Oxooctanoyl-CoA + H+ + NADH <-> (S)-3-Hydroxyoctanoyl-CoA + NAD+ | cytosol | 1.1.1.35 | WP_087035833.1 or WP_087038561.1 | -
HACD3i: 3-hydroxyacyl-CoA dehydrogenase (3-oxooctanoyl-CoA) | (S)-3-Hydroxyoctanoyl-CoA + NAD+ -> 3-Oxooctanoyl-CoA + H+ + NADH | cytosol | 1.1.1.35 | WP_087035112.1 or WP_087035833.1 or WP_087038561.1 | -
ACACT4r: Acetyl-CoA C-acyltransferase (octanoyl-CoA) (r) | Acetyl-CoA + Octanoyl-CoA (n-C8:0CoA) <-> 3-Oxodecanoyl-CoA + CoA | cytosol | 2.3.1.9 | WP_087034505.1 or WP_087038656.1 | -
HACD4: 3-hydroxyacyl-CoA dehydrogenase (3-oxodecanoyl-CoA) | 3-Oxodecanoyl-CoA + H+ + NADH <-> (S)-3-Hydroxydecanoyl-CoA + NAD+ | cytosol | 1.1.1.35 | WP_087035833.1 or WP_087038561.1 | -
ECOAH4: 3-hydroxyacyl-CoA dehydratase (3-hydroxydecanoyl-CoA) | (S)-3-Hydroxydecanoyl-CoA <-> Trans-Dec-2-enoyl-CoA + H2O | cytosol | 4.2.1.74 | WP_087035833.1 or WP_087038561.1 | -
ACOAD4f: Acyl-CoA dehydrogenase (decanoyl-CoA) | Decanoyl-CoA (n-C10:0CoA) + FAD <-> Trans-Dec-2-enoyl-CoA + FADH2 | cytosol | 1.3.99.3 | WP_087034526.1 or WP_087037701.1 | -
HACD4i: 3-hydroxyacyl-CoA dehydrogenase (3-oxodecanoyl-CoA) | (S)-3-Hydroxydecanoyl-CoA + NAD+ -> 3-Oxodecanoyl-CoA + H+ + NADH | cytosol | 1.1.1.35 | WP_087035112.1 or WP_087035833.1 or WP_087038561.1 | -
ACACT6r: Acetyl-CoA C-acyltransferase (dodecanoyl-CoA) (r) | Acetyl-CoA + Dodecanoyl-CoA (n-C12:0CoA) <-> 3-Oxotetradecanoyl-CoA + CoA | cytosol | 2.3.1.9 | WP_087034505.1 or WP_087038656.1 | -
HACD6: 3-hydroxyacyl-CoA dehydrogenase (3-oxotetradecanoyl-CoA) | 3-Oxotetradecanoyl-CoA + H+ + NADH <-> (S)-3-Hydroxytetradecanoyl-CoA + NAD+ | cytosol | 1.1.1.35 | WP_087035833.1 or WP_087038561.1 | -
HACD6i: 3-hydroxyacyl-CoA dehydrogenase (3-oxotetradecanoyl-CoA) | (S)-3-Hydroxytetradecanoyl-CoA + NAD+ -> 3-Oxotetradecanoyl-CoA + H+ + NADH | cytosol | 1.1.1.35 | WP_087035112.1 or WP_087035833.1 or WP_087038561.1 | -
ACACT7r: Acetyl-CoA C-acyltransferase (tetradecanoyl-CoA) (r) | Acetyl-CoA + Tetradecanoyl-CoA (n-C14:0CoA) <-> 3-Oxohexadecanoyl-CoA + CoA | cytosol | 2.3.1.9 | WP_087034505.1 or WP_087038656.1 | -
HACD7: 3-hydroxyacyl-CoA dehydrogenase (3-oxohexadecanoyl-CoA) | 3-Oxohexadecanoyl-CoA + H+ + NADH <-> (S)-3-Hydroxyhexadecanoyl-CoA + NAD+ | cytosol | 1.1.1.35 | WP_087035833.1 or WP_087038561.1 | -
HACD7i: 3-hydroxyacyl-CoA dehydrogenase (3-oxohexadecanoyl-CoA) | (S)-3-Hydroxyhexadecanoyl-CoA + NAD+ -> 3-Oxohexadecanoyl-CoA + H+ + NADH | cytosol | 1.1.1.35 | WP_087035112.1 or WP_087035833.1 or WP_087038561.1 | -
ACACT8r: Acetyl-CoA acyltransferase (hexadecanoyl-CoA), (r) | 3-Oxooctadecanoyl-CoA + CoA <-> Acetyl-CoA + Palmitoyl-CoA (n-C16:0CoA) | cytosol | - | WP_087034505.1 or WP_087038656.1 | -
ACCOAC: Acetyl-CoA carboxylase | Acetyl-CoA + ATP + Bicarbonate -> ADP + H+ + Malonyl-CoA + Phosphate | cytosol | 6.4.1.2 | WP_087034835.1 and WP_087037467.1 and WP_087037469.1 and WP_087038381.1 | -
ACACT5r: Acetyl-CoA C-acyltransferase (decanoyl-CoA) (r) | 3-Oxododecanoyl-CoA + CoA -> Acetyl-CoA + Decanoyl-CoA (n-C10:0CoA) | cytosol | 2.3.1.9 | WP_087034505.1 or WP_087038656.1 | -
HACD5: 3-hydroxyacyl-CoA dehydrogenase (3-oxododecanoyl-CoA) | 3-Oxododecanoyl-CoA + H+ + NADH <-> (S)-3-Hydroxydodecanoyl-CoA + NAD+ | cytosol | 1.1.1.35 | WP_087035833.1 or WP_087038561.1 | -
HACD5i: 3-hydroxyacyl-CoA dehydrogenase (3-oxododecanoyl-CoA) | (S)-3-Hydroxydodecanoyl-CoA + NAD+ -> 3-Oxododecanoyl-CoA + H+ + NADH | cytosol | 1.1.1.35 | WP_087035112.1 or WP_087035833.1 or WP_087038561.1 | -
HACD8: 3-hydroxyacyl-CoA dehydrogenase (3-oxooctadecanoyl-CoA), peroxisomal | 3-Oxooctadecanoyl-CoA + H+ + NADH <-> (S)-3-Hydroxyoctadecanoyl-CoA + NAD+ | cytosol | 1.1.1.35 | WP_087035833.1 or WP_087038561.1 | -
HACD8i: 3-hydroxyacyl-CoA dehydrogenase (3-oxooctadecanoyl-CoA) | (S)-3-Hydroxyoctadecanoyl-CoA + NAD+ -> 3-Oxooctadecanoyl-CoA + H+ + NADH | cytosol | 1.1.1.35 | WP_087035112.1 or WP_087035833.1 or WP_087038561.1 | -